One subsystem of Aliivibrio_sp__A10_bc56__testmultiplegenomes_RAST_fbamodel_SEED_model (TheMEMOLab/SalmonMicrobialGenomeAtlas_SMGA), a genome-scale metabolic model of Aliivibrio sp.: 7 reactions and 11 genes.
The model file names no subsystems; reactions are grouped by the subsystem or pathway that their identifiers have in BiGG, VMH, KEGG or MetaCyc, so a group may be only a fragment of its pathway.

reaction | equation | compartment | EC | gene rule | PMID
nitrous oxide NAD plus oxidoreductase | NADH + H+ + 2 NO → H2O + NAD + Nitrous oxide | cytosol_0 | 1.7.1.14 | Aliivibrio_sp._A10_bc56__testmultiplegenomes.RAST.CDS.271 | -
carbonate hydro lyase carbon dioxide forming | H+ + H2CO3 ⇌ H2O + CO2 | cytosol_0 | 4.2.1.1 | Aliivibrio_sp._A10_bc56__testmultiplegenomes.RAST.CDS.1475 or Aliivibrio_sp._A10_bc56__testmultiplegenomes.RAST.CDS.140 | -
ammonia:ferricytochrome-c oxidoreductase | 2 H2O + NH3 + 6 Cytochrome c3+ ⇌ 8 H+ + Nitrite + 6 Cytochrome c2+ | cytosol_0 | 1.7.2.2 | Aliivibrio_sp._A10_bc56__testmultiplegenomes.RAST.CDS.37 | -
ammonium-hydroxide:NADP+ oxidoreductase | 3 NADH + 5 H+ + Nitrite → 2 H2O + 3 NAD + NH3 | cytosol_0 | 1.6.6.-, 1.7.1.15, 1.7.1.4 | Aliivibrio_sp._A10_bc56__testmultiplegenomes.RAST.CDS.2936 and (Aliivibrio_sp._A10_bc56__testmultiplegenomes.RAST.CDS.2939 or Aliivibrio_sp._A10_bc56__testmultiplegenomes.RAST.CDS.1854) and (Aliivibrio_sp._A10_bc56__testmultiplegenomes.RAST.CDS.2937 or Aliivibrio_sp._A10_bc56__testmultiplegenomes.RAST.CDS.2938 or Aliivibrio_sp._A10_bc56__testmultiplegenomes.RAST.CDS.1855) | -
Nitrite reductase NADPH | 3 NADPH + 5 H+ + Nitrite → 2 H2O + 3 NADP + NH3 | cytosol_0 | 1.7.1.4 | (Aliivibrio_sp._A10_bc56__testmultiplegenomes.RAST.CDS.2939 or Aliivibrio_sp._A10_bc56__testmultiplegenomes.RAST.CDS.1854) or (Aliivibrio_sp._A10_bc56__testmultiplegenomes.RAST.CDS.1855 or Aliivibrio_sp._A10_bc56__testmultiplegenomes.RAST.CDS.2938 or Aliivibrio_sp._A10_bc56__testmultiplegenomes.RAST.CDS.2937) | -
carbamate hydro-lyase | 2 H+ + Carbamate → CO2 + NH3 | cytosol_0 | 3.5.1.110, 4.2.1.104 | unknown gene | -
ammonia NAD plus oxidoreductase | H2O + NAD + NH3 ⇌ NADH + 2 H+ + Hydroxylamine | cytosol_0 | 1.7.1.10, 1.7.99.1 | Aliivibrio_sp._A10_bc56__testmultiplegenomes.RAST.CDS.2915 | -

Genes: Aliivibrio_sp._A10_bc56__testmultiplegenomes.RAST.CDS.271, Aliivibrio_sp._A10_bc56__testmultiplegenomes.RAST.CDS.2936, Aliivibrio_sp._A10_bc56__testmultiplegenomes.RAST.CDS.2939, Aliivibrio_sp._A10_bc56__testmultiplegenomes.RAST.CDS.1854, Aliivibrio_sp._A10_bc56__testmultiplegenomes.RAST.CDS.2937, Aliivibrio_sp._A10_bc56__testmultiplegenomes.RAST.CDS.2938, Aliivibrio_sp._A10_bc56__testmultiplegenomes.RAST.CDS.1855, Aliivibrio_sp._A10_bc56__testmultiplegenomes.RAST.CDS.1475, Aliivibrio_sp._A10_bc56__testmultiplegenomes.RAST.CDS.140, Aliivibrio_sp._A10_bc56__testmultiplegenomes.RAST.CDS.37, Aliivibrio_sp._A10_bc56__testmultiplegenomes.RAST.CDS.2915

Subsystem: Nitrogen metabolism